Purine nucleoside salvage in Lacisediminihabitans profunda

Class: Purine metabolism. Proteins placed by automatic annotation (unreviewed entries).

Member: purine-nucleoside phosphorylase (EC 2.4.2.1). Genes: FVP33_05530 (A0A5C8UU16)
  a purine D-ribonucleoside + phosphate = a purine nucleobase + alpha-D-ribose 1-phosphate [RHEA:19805]
Member: purine-nucleoside phosphorylase (EC 2.4.2.1). Genes: FVP33_17515 (A0A5C8ULP2)
  a purine 2'-deoxy-D-ribonucleoside + phosphate = a purine nucleobase + 2-deoxy-alpha-D-ribose 1-phosphate [RHEA:36431]
